L-leucine biosynthesis in Flagellimonas olearia

Class: Amino-acid biosynthesis. Proteins placed by automatic annotation (unreviewed entries).

Sub-pathway: L-leucine from 3-methyl-2-oxobutanoate
Step 2 of 4: 3-isopropylmalate dehydratase (EC 4.2.1.33). Genes: leuC (DN53_00785, A0A444VPP1), DN53_00790 (A0A444VPR2)
  (2R,3S)-3-isopropylmalate = (2S)-2-isopropylmalate [RHEA:32287]
Step 3 of 4: 3-isopropylmalate dehydrogenase (EC 1.1.1.85). Genes: leuB (DN53_00800, A0A444VQ77)
  (2R,3S)-3-isopropylmalate + NAD(+) = 4-methyl-2-oxopentanoate + CO2 + NADH [RHEA:32271]
Step 4 of 4: branched-chain-amino-acid transaminase (EC 2.6.1.42). Genes: DN53_03720 (A0A444VRT7)
  L-leucine + 2-oxoglutarate = 4-methyl-2-oxopentanoate + L-glutamate [RHEA:18321]
  L-isoleucine + 2-oxoglutarate = (S)-3-methyl-2-oxopentanoate + L-glutamate [RHEA:24801]
  L-valine + 2-oxoglutarate = 3-methyl-2-oxobutanoate + L-glutamate [RHEA:24813]
